# Tryptophan metabolism - Ralstonia pseudosolanacearum GMI1000
KEGG pathway rso00380
Organism: Ralstonia pseudosolanacearum GMI1000 (Prokaryotes > Bacteria > Betaproteobacteria > Ralstonia)
The steps and any description are KEGG's general ones. This genome's genes are matched to them by orthology.
Class: Metabolism > Amino acid metabolism

Tryptophan metabolism, tryptophan => kynurenine => 2-aminomuconate (module M00038, partly present):
1) L-Tryptophan => L-Formylkynurenine. L-Tryptophan + Oxygen <=> L-Formylkynurenine (R00678, EC 1.13.11.11). Catalysed by tryptophan 2,3-dioxygenase: kynA (RSc0758), RSp0694.
2) L-Formylkynurenine => L-Kynurenine. L-Formylkynurenine + H2O <=> Formate + L-Kynurenine (R01959, EC 3.5.1.9). Catalysed by arylformamidase: kynB (RSc0760).
3) L-Kynurenine => 3-Hydroxy-L-kynurenine. Reaction R01960. No gene is listed for this step.
4) 3-Hydroxy-L-kynurenine => 3-Hydroxyanthranilate. 3-Hydroxy-L-kynurenine + H2O <=> 3-Hydroxyanthranilate + L-Alanine (R02668, EC 3.7.1.3). Catalysed by kynureninase: kynU (RSc0759).
5) 3-Hydroxyanthranilate => 2-Amino-3-carboxymuconate semialdehyde. Reaction R02665. No gene is listed for this step.
6) 2-Amino-3-carboxymuconate semialdehyde => 2-Aminomuconate semialdehyde. Reaction R04323. No gene is listed for this step.
7) 2-Aminomuconate semialdehyde => 2-Aminomuconate. 2-Aminomuconate semialdehyde + NAD+ + H2O <=> 2-Aminomuconate + H+ + NADH (R03889, EC 1.2.1.32). Catalysed by aminomuconate-semialdehyde/2-hydroxymuconate-6-semialdehyde dehydrogenase: dmpC (RSp0890).

Further reactions:
- 3-Hydroxyanthranilate => Cinnavalininate. 2 3-Hydroxyanthranilate + 4 Oxygen <=> Cinnavalininate + 2 Superoxide + 2 Hydrogen peroxide + 2 H+ (R02670, EC 1.11.1.21, 1.11.1.6). Catalysed by catalase: katE (RSp1581); catalase-peroxidase: katGb (RSc0775).
- Indole-3-acetaldehyde => Indole-3-acetate. Indole-3-acetaldehyde + NAD+ + H2O <=> Indole-3-acetate + NADH + H+ (R02678, EC 1.2.1.3). Catalysed by aldehyde dehydrogenase (NAD+): RSc2350.
- 3-Indoleacetonitrile => Indole-3-acetate. 3-Indoleacetonitrile + 2 H2O <=> Indole-3-acetate + Ammonia (R03093, EC 3.5.5.1). Catalysed by nitrilase: RSc1823.
- L-Formylkynurenine => Formylanthranilate. L-Formylkynurenine + H2O <=> Formylanthranilate + L-Alanine (R03936, EC 3.7.1.3). Catalysed by kynureninase: kynU.
- Formylanthranilate => Anthranilate. Formylanthranilate + H2O <=> Formate + Anthranilate (R00988, EC 3.5.1.9). Catalysed by arylformamidase: kynB.
- L-Kynurenine => Anthranilate. L-Kynurenine + H2O <=> Anthranilate + L-Alanine (R00987, EC 3.7.1.3). Catalysed by kynureninase: kynU.
- 2-Oxoadipate => Glutaryl-CoA. 2-Oxoadipate + CoA + NAD+ <=> Glutaryl-CoA + CO2 + NADH + H+ (R01933, EC 1.2.1.-). Catalysed by dihydrolipoyl dehydrogenase: RSc1271, lpdA (RSc1603); 2-oxoglutarate dehydrogenase E2 component (dihydrolipoamide succinyltransferase): sucB (RSc1270).
- Glutaryl-CoA => Crotonoyl-CoA. Glutaryl-CoA + Electron-transferring flavoprotein <=> Crotonoyl-CoA + Reduced electron-transferring flavoprotein + CO2 (R02488, EC 1.3.8.6). Catalysed by glutaryl-CoA dehydrogenase: gcdH (RSc0756).
- Crotonoyl-CoA => (S)-3-Hydroxybutanoyl-CoA. (S)-3-Hydroxybutanoyl-CoA <=> Crotonoyl-CoA + H2O (R03026, EC 4.2.1.17). Catalysed by enoyl-CoA hydratase: paaF (RSc2872).
- Acetoacetyl-CoA => Acetyl-CoA. 2 Acetyl-CoA <=> CoA + Acetoacetyl-CoA (R00238, EC 2.3.1.9). Catalysed by acetyl-CoA C-acetyltransferase: phbA (RSc1632), bktB (RSc1637), RSc1761, RSc0276.
- 5-Hydroxy-N-formylkynurenine => 5-Hydroxykynurenine. 5-Hydroxy-N-formylkynurenine + H2O <=> 5-Hydroxykynurenine + Formate (R04911, EC 3.5.1.9). Catalysed by arylformamidase: kynB.
- 5-Hydroxyindoleacetaldehyde => 5-Hydroxyindoleacetate. 5-Hydroxyindoleacetaldehyde + NAD+ + H2O <=> 5-Hydroxyindoleacetate + H+ + NADH (R04903, EC 1.2.1.3). Catalysed by aldehyde dehydrogenase (NAD+): RSc2350.
